Glycolysis in Erythrobacter sanguineus

Class: Carbohydrate degradation. Proteins placed by automatic annotation (unreviewed entries).

Sub-pathway: D-glyceraldehyde 3-phosphate and glycerone phosphate from D-glucose
Step 2 of 4: glucose-6-phosphate isomerase (EC 5.3.1.9). Genes: pgi (SAMN02745193_00456, A0A1M7RUR7)
  alpha-D-glucose 6-phosphate = beta-D-fructose 6-phosphate [RHEA:11816]

Sub-pathway: D-glyceraldehyde 3-phosphate from glycerone phosphate
Step 1 of 1: triose-phosphate isomerase (EC 5.3.1.1). Genes: tpiA (SAMN02745193_01043, A0A1M7S678)
  D-glyceraldehyde 3-phosphate = dihydroxyacetone phosphate [RHEA:18585]

Sub-pathway: pyruvate from D-glyceraldehyde 3-phosphate
Step 2 of 5: phosphoglycerate kinase (EC 2.7.2.3). Genes: pgk (SAMN02745193_00364, A0A1M7RTB4)
  (2R)-3-phosphoglycerate + ATP = (2R)-3-phospho-glyceroyl phosphate + ADP [RHEA:14801]
Step 3 of 5: phosphoglycerate mutase (2,3-diphosphoglycerate-dependent) (EC 5.4.2.11); phosphoglycerate mutase (2,3-diphosphoglycerate-independent) (EC 5.4.2.12). Genes: gpmA (SAMN02745193_02854, A0A1M7T3L8)
  (2R)-2-phosphoglycerate = (2R)-3-phosphoglycerate [RHEA:15901]
Step 4 of 5: phosphopyruvate hydratase (EC 4.2.1.11). Genes: eno (SAMN02745193_00273, A0A1M7RSP2)
  (2R)-2-phosphoglycerate = phosphoenolpyruvate + H2O [RHEA:10164]
Step 5 of 5: pyruvate kinase (EC 2.7.1.40). Genes: SAMN02745193_01537 (A0A1M7SEL8)
  pyruvate + ATP = phosphoenolpyruvate + ADP + H(+) [RHEA:18157]

Not placed at a step:
Other members. Genes: SAMN02745193_00361 (A0A1M7RTP2)
